9597 (GEMsforTrophicLevels): Serotonin and melatonin biosynthesis
Organism: Pan paniscus
20 reactions and 50 genes.

1. HMR_4537, EC 1.14.16.4
   O2 + tetrahydrobiopterin + tryptophan -> 4alpha-hydroxytetrahydrobiopterin + 5-hydroxy-L-tryptophan  (cytosol)
   Genes: TPH2 or TPH1

2. HMR_4545, EC 4.1.1.28
   5-hydroxy-L-tryptophan + H+ -> CO2 + serotonin  (cytosol)
   Genes: DDC
   Evidence: PMID 11513473

3. HMR_4546, EC 2.3.1.87
   acetyl-CoA + serotonin -> CoA + H+ + N-acetyl-serotonin  (cytosol)
   Genes: AANAT

4. HMR_4547, EC 2.1.1.4
   N-acetyl-serotonin + SAM -> H+ + melatonin + SAH  (cytosol)
   Genes: ASMT

5. HMR_4548, EC 1.14.14.1
   6-hydroxymelatonin + H+ <-> hydroxide + melatonin  (cytosol)
   Genes: CYP1A2 or CYP1A1 or CYP1B1
   Evidence: PMID 12044950

6. HMR_4552
   hydroxide + melatonin <-> melatonin radical  (cytosol)
   Evidence: PMID 12044950

7. HMR_4553
   cyclic-3-hydroxymelatonin + H2O <-> hydroxide + melatonin radical  (cytosol)
   Evidence: PMID 12044950

8. HMR_4550, EC 1.13.11.52
   melatonin + O2 -> formyl-N-acetyl-5-methoxykynurenamine  (cytosol)
   Genes: IDO1 or IDO2
   Evidence: PMID 12044950

9. HMR_4551
   2 formyl-N-acetyl-5-methoxykynurenamine + H2O2 -> CO2 + formate + H+ + 2 N-acetyl-5-methoxykynuramine  (cytosol)
   Evidence: PMID 12044950

10. HMR_4554
   6-hydroxy-1,2,3,4-tetrahydro-beta-carboline + H2O <-> formaldehyde + serotonin  (cytosol)
   Evidence: PMID 8891913

11. HMR_4555, EC 2.1.1.49
   SAM + serotonin -> H+ + N-methylserotonin + SAH  (cytosol)
   Genes: INMT

12. HMR_4556, EC 2.1.1.49
   N-methylserotonin + SAM <-> bufotenine + 2 H+ + SAH  (cytosol)
   Genes: INMT

13. HMR_4557, EC 1.13.11.52
   O2 + serotonin -> formyl-5-hydroxykynurenamine  (cytosol)
   Genes: IDO1 or IDO2

14. HMR_4558, EC 1.4.3.4
   H2O + O2 + serotonin -> 5-hydroxyindoleacetaldehyde + H+ + H2O2 + NH3  (cytosol)
   Genes: MAOA or MAOB

15. HMR_4559, EC 1.2.1.3
   5-hydroxyindoleacetaldehyde + H2O + NAD+ -> 5-hydroxyindoleacetate + 2 H+ + NADH  (cytosol)
   Genes: ALDH1B1 or ALDH2 or ALDH3A2 or ALDH9A1
   Evidence: PMID 8155713, 8605195

16. HMR_4564, EC 2.1.1.4
   5-hydroxyindoleacetate + SAM -> 5-methoxyindoleacetate + H+ + SAH  (cytosol)
   Genes: ASMT

17. HMR_4560, EC 1.2.3.1
   5-hydroxyindoleacetaldehyde + H2O + O2 -> 5-hydroxyindoleacetate + H+ + H2O2  (cytosol)
   Genes: AOX1
   Evidence: PMID 11569919, 16143537

18. HMR_4561, EC 1.1.1.1
   5-hydroxyindoleacetaldehyde + H+ + NADPH <-> 5-hydroxytryptophol + NADP+  (cytosol)
   Genes: LOC100971436 or ADH7 or ADH5 or ADH6 or ENSPPAG00000037337 or ADH4 or ADHFE1
   Evidence: PMID 10336614

19. HMR_4563, EC 2.1.1.6
   5-hydroxytryptophol + SAM -> 5-methoxytryptophol + H+ + SAH  (cytosol)
   Genes: COMT or LOC100967430
   Evidence: PMID 7743212, 11821057

20. HMR_4549, EC 2.8.2.-
   6-hydroxymelatonin-sulfate + H+ <-> 6-hydroxymelatonin + sulfite  (cytosol)
   Genes: CHST6 or SULT4A1 or CHST5 or ENSPPAG00000020599 or UST or NDST2 or CHST8 or CHST9 or HS6ST3 or NDST3 or LOC100983171 or HS6ST2 or ENSPPAG00000032570 or CHST4 or NDST1 or ENSPPAG00000038581 or GAL3ST4 or CHST10 or LOC100986527 or GAL3ST3 or LOC100973465 or HS2ST1 or CHST7

Genes: TPH2, TPH1, DDC, AANAT, ASMT, CYP1A2, CYP1A1, CYP1B1, CHST6, SULT4A1, CHST5, ENSPPAG00000020599, UST, NDST2, CHST8, CHST9, HS6ST3, NDST3, LOC100983171, HS6ST2, ENSPPAG00000032570, CHST4, NDST1, ENSPPAG00000038581, GAL3ST4, CHST10, LOC100986527, GAL3ST3, LOC100973465, HS2ST1, CHST7, IDO1, IDO2, INMT, MAOA, MAOB, ALDH1B1, ALDH2, ALDH3A2, ALDH9A1, AOX1, LOC100971436, ADH7, ADH5, ADH6, ENSPPAG00000037337, ADH4, ADHFE1, COMT, LOC100967430